Organism: Digitaria exilis
Source: MapMan bin assignment (PLAZA 5.0)

Genes assigned to this bin (2):
- Dexi5A01G0009590
- Dexi5B01G0009920

MapMan bin: RNA processing > RNA surveillance > mRNA deadenylation-dependent decay > mRNA decapping complex > regulatory component DCP5
Identifier: 16.4.2.2.3
Parent bin: RNA processing > RNA surveillance > mRNA deadenylation-dependent decay > mRNA decapping complex
